A KEGG organism pathway
Organism: Paenibacillus nuruki (Prokaryotes > Bacteria > Bacilli > Paenibacillus)
The steps and any description are KEGG's general ones. This genome's genes are matched to them by orthology.

Reactions
* NADPH + Glutathione disulfide => NADP+ + Glutathione. 2 Glutathione + NADP+ <=> Glutathione disulfide + NADPH + H+ (R00115, EC 1.8.1.7). Catalysed by glutathione reductase (NADPH): AASFL403_07585, AASFL403_16475.
* Glutathione => Glutathione disulfide. Hydrogen peroxide + 2 Glutathione <=> Glutathione disulfide + 2 H2O (R00274, EC 1.11.1.9). Catalysed by glutathione peroxidase: AASFL403_13350, AASFL403_17435, AASFL403_20225.
* Glutathione => Cys-Gly + L-Glutamate. Glutathione + H2O <=> Cys-Gly + L-Glutamate (R00494, EC 3.4.19.13). Catalysed by gamma-glutamyltranspeptidase / glutathione hydrolase: ggt (AASFL403_10510), AASFL403_15090.
* Glutathione + L-Amino acid => (5-L-Glutamyl)-L-amino acid + Cys-Gly. Glutathione + L-Amino acid <=> Cys-Gly + (5-L-Glutamyl)-L-amino acid (R01262, EC 2.3.2.2). Catalysed by gamma-glutamyltranspeptidase / glutathione hydrolase: ggt, AASFL403_15090.
* R-S-Glutathione => R-S-Cysteinylglycine + L-Glutamate. R-S-Glutathione + H2O <=> R-S-Cysteinylglycine + L-Glutamate (R03916, EC 2.3.2.2). Catalysed by gamma-glutamyltranspeptidase / glutathione hydrolase: ggt, AASFL403_15090.
* NADP+ => NADPH. Isocitrate + NADP+ <=> 2-Oxoglutarate + CO2 + NADPH + H+ (R00267, EC 1.1.1.42). Catalysed by isocitrate dehydrogenase: icd (AASFL403_11580).
* NADP+ => NADPH. 6-Phospho-D-gluconate + NADP+ <=> D-Ribulose 5-phosphate + CO2 + NADPH + H+ (R01528, EC 1.1.1.44). Catalysed by 6-phosphogluconate dehydrogenase: gndA (AASFL403_04005), gnd (AASFL403_17120).
* NADP+ => NADPH. beta-D-Glucose 6-phosphate + NADP+ <=> D-Glucono-1,5-lactone 6-phosphate + NADPH + H+ (R02736, EC 1.1.1.363, 1.1.1.49). Catalysed by glucose-6-phosphate 1-dehydrogenase: zwf (AASFL403_00860), zwf (AASFL403_17125).
* Putrescine => Spermidine. S-Adenosylmethioninamine + Putrescine <=> 5'-Methylthioadenosine + Spermidine (R01920, EC 2.5.1.16). Catalysed by spermidine synthase: speE (AASFL403_18470).
* Cadaverine => Aminopropylcadaverine. S-Adenosylmethioninamine + Cadaverine <=> 5'-Methylthioadenosine + Aminopropylcadaverine (R08359, EC 2.5.1.16). Catalysed by spermidine synthase: speE.

The pathway described above: Glutathione metabolism - Paenibacillus nuruki
KEGG pathway pnk00480
Class: Metabolism > Metabolism of other amino acids
